# development > unspecified;signalling > G-proteins;signalling

Organism: Chlamydomonas reinhardtii
Source: MapMan bin assignment (MapMan 3, JGI v5.5)

development > unspecified;signalling > G-proteins;signalling > receptor kinases (1):
CHLRE_06g278222v5

Parent bin: development > unspecified;signalling
Child terms with annotated genes: development > unspecified;signalling > G-proteins;signalling > receptor kinases (1)
